Phosphonate and phosphinate metabolism - Ralstonia syzygii subsp. celebesensis
KEGG pathway rsg00440
Organism: Ralstonia syzygii subsp. celebesensis (Prokaryotes > Bacteria > Betaproteobacteria > Ralstonia)
The steps and any description are KEGG's general ones. This genome's genes are matched to them by orthology.
Only part of this genome's gene assignments is listed here.
Class: Metabolism > Metabolism of other amino acids

Natural products containing carbon-phosphorous bonds, so-called C-P compounds, are derivatives of phosphonate and phosphinate with substitution of alkyl group for hydrogen of phosphorus-hydrogen bonds. C-P compounds have been found in many organisms, but only protists and bacteria, mostly Actinobacteria, have biosynthetic capacity. A common reaction in the biosynthetic pathway is C-P bond forming reaction from phosphoenolpyruvate (PEP) to phosphonopyruvate (PnPy) catalyzed by PEP phosphomutase. 2-Aminoethylphosphonate (AEP) is the most abundant C-P compound in the natural world. AEP derivatives include phosphonoprotein, phosphonoglycan, and phosphonolipid. Other known C-P compounds are bioactive substances used in medicine (antibiotics) and agriculture (herbicide) such as fosfomycin, FR-33289, rhizocticin, and bialaphos.

Reactions
- alpha-D-Ribose 1-methylphosphonate 5-triphosphate => alpha-D-Ribose 1-methylphosphonate 5-phosphate. alpha-D-Ribose 1-methylphosphonate 5-triphosphate + H2O <=> alpha-D-Ribose 1-methylphosphonate 5-phosphate + Diphosphate (R10186, EC 3.6.1.63). Catalysed by alpha-D-ribose 1-methylphosphonate 5-triphosphate diphosphatase: JK151_05480.
